Organism: Malus domestica
Source: MapMan bin assignment (PLAZA 5.0)

Genes assigned to this bin (2):
- MD17G1128800
- MD09G1139300

MapMan bin: RNA biosynthesis > transcriptional regulation > transcriptional repression > transcriptional co-repressor (ECAP)
Identifier: 15.5.51.2
Parent bin: RNA biosynthesis > transcriptional regulation > transcriptional repression
